MapMan bin: 6 > 1 > 6 > 1
Species: Solanum tuberosum
Database: MapMan bin assignment (Mercator4 v7, UniTato)
Identifier: 6.1.6.1
Parent bin: Nucleotide metabolism > purines > extracellular ATP

Genes assigned to this bin (1):
- Soltu.DM.08G013170
